Phosphatidylcholine biosynthesis in Notechis scutatus

Class: Phospholipid metabolism. Proteins placed by automatic annotation (unreviewed entries).

Sub-pathway: phosphatidylcholine from phosphocholine
Step 1 of 2: choline-phosphate cytidylyltransferase (EC 2.7.7.15). Genes: PCYT1B (A0A6J1UIM9), PCYT1A (A0A6J1VTN0)
  phosphocholine + CTP + H(+) = CDP-choline + diphosphate [RHEA:18997]

Not placed at a step:
Member: phosphatidylethanolamine N-methyltransferase (EC 2.1.1.17); phosphatidyl-N-methylethanolamine N-methyltransferase (EC 2.1.1.71). Genes: PEMT (A0A6J1V8H0)
  a 1,2-diacyl-sn-glycero-3-phosphoethanolamine + S-adenosyl-L-methionine = a 1,2-diacyl-sn-glycero-3-phospho-N-methylethanolamine + S-adenosyl-L-homocysteine + H(+) [RHEA:11164]
  a 1,2-diacyl-sn-glycero-3-phospho-N-methylethanolamine + S-adenosyl-L-methionine = a 1,2-diacyl-sn-glycero-3-phospho-N,N-dimethylethanolamine + S-adenosyl-L-homocysteine + H(+) [RHEA:32735]
  a 1,2-diacyl-sn-glycero-3-phospho-N,N-dimethylethanolamine + S-adenosyl-L-methionine = a 1,2-diacyl-sn-glycero-3-phosphocholine + S-adenosyl-L-homocysteine + H(+) [RHEA:32739]
